Gluconeogenesis in Halogranum rubrum

Class: Carbohydrate biosynthesis. Proteins placed by automatic annotation (unreviewed entries).

Member: pyruvate, water dikinase (EC 2.7.9.2). Genes: SAMN04487950_1938 (A0A1I4E681)
  pyruvate + ATP + H2O = phosphoenolpyruvate + AMP + phosphate + 2 H(+) [RHEA:11364]
Member: glucose-6-phosphate isomerase (EC 5.3.1.9). Genes: pgi (SAMN04487950_0234, A0A1I4B194)
  alpha-D-glucose 6-phosphate = beta-D-fructose 6-phosphate [RHEA:11816]
Member: triose-phosphate isomerase (EC 5.3.1.1). Genes: tpiA (SAMN04487950_2614, A0A1I4F7B9)
  D-glyceraldehyde 3-phosphate = dihydroxyacetone phosphate [RHEA:18585]
